Dimethylallyl diphosphate biosynthesis in Nocardioides albus

Class: Isoprenoid biosynthesis. Proteins placed by automatic annotation (unreviewed entries).

Sub-pathway: dimethylallyl diphosphate from (2E)-4-hydroxy-3-methylbutenyl diphosphate
Step 1 of 1: 4-hydroxy-3-methylbut-2-enyl diphosphate reductase (EC 1.17.7.4). Genes: ispH (FHS12_004970, A0A7W5A973)
  isopentenyl diphosphate + 2 oxidized [2Fe-2S]-[ferredoxin] + H2O = (2E)-4-hydroxy-3-methylbut-2-enyl diphosphate + 2 reduced [2Fe-2S]-[ferredoxin] + 2 H(+) [RHEA:24488]
  dimethylallyl diphosphate + 2 oxidized [2Fe-2S]-[ferredoxin] + H2O = (2E)-4-hydroxy-3-methylbut-2-enyl diphosphate + 2 reduced [2Fe-2S]-[ferredoxin] + 2 H(+) [RHEA:24825]
